One subsystem of AGORA2 Terrisporobacter glycolicus ERR2221120, a genome-scale metabolic model of Terrisporobacter glycolicus ERR2221120, version 2.01: 14 reactions and 14 genes.

- ATP + 5-Phospho-alpha-D-ribose 1-diphosphate => Diphosphate + 1-(5-Phosphoribosyl)-ATP in the cytosol. ATP phosphoribosyltransferase (EC 2.4.2.17), encoded by ERR2221120.contigs.RAST.CDS.2709 or (ERR2221120.contigs.RAST.CDS.2708 and unknown gene).
- H2O + 1-(5-Phosphoribosyl)-ATP => H+ + Diphosphate + 1-(5-Phosphoribosyl)-AMP in the cytosol. phosphoribosyl-ATP pyrophosphatase (EC 3.6.1.31), encoded by ERR2221120.contigs.RAST.CDS.2715 and ERR2221120.contigs.RAST.CDS.2715.
- H2O + 1-(5-Phosphoribosyl)-AMP => 1-(5-Phosphoribosyl)-5-[(5-phosphoribosylamino)methylideneamino]imidazole-4-carboxamide in the cytosol. phosphoribosyl-AMP cyclohydrolase (EC 3.5.4.19), encoded by ERR2221120.contigs.RAST.CDS.2715 and ERR2221120.contigs.RAST.CDS.2715.
- 1-(5-Phosphoribosyl)-5-[(5-phosphoribosylamino)methylideneamino]imidazole-4-carboxamide <=> 5-[(5-phospho-1-deoxyribulos-1-ylamino)methylideneamino]-1-(5-phosphoribosyl)imidazole-4-carboxamide in the cytosol. 1-(5-phosphoribosyl)-5-[(5-phosphoribosylamino)methylideneamino)imidazole-4-carboxamide isomerase (EC 5.3.1.16), encoded by ERR2221120.contigs.RAST.CDS.2713.
- L-glutamine + 5-[(5-phospho-1-deoxyribulos-1-ylamino)methylideneamino]-1-(5-phosphoribosyl)imidazole-4-carboxamide => 5-Amino-1-(5-Phospho-D-ribosyl)imidazole-4-carboxamide + D-erythro-1-(Imidazol-4-yl)glycerol 3-phosphate + L-glutamate + H+ in the cytosol. Imidazole-glycerol-3-phosphate synthase (EC 2.4.2.-), encoded by ERR2221120.contigs.RAST.CDS.2714 and ERR2221120.contigs.RAST.CDS.2712.
- D-erythro-1-(Imidazol-4-yl)glycerol 3-phosphate => H2O + 3-(Imidazol-4-yl)-2-oxopropyl phosphate in the cytosol. imidazoleglycerol-phosphate dehydratase (EC 4.2.1.19), encoded by ERR2221120.contigs.RAST.CDS.2711.
- 2-Oxoglutarate + L-Histidinol phosphate <=> L-glutamate + 3-(Imidazol-4-yl)-2-oxopropyl phosphate in the cytosol. Histidinol-phosphate aminotransferase (EC 2.6.1.9), encoded by unknown gene and ERR2221120.contigs.RAST.CDS.2710.
- H2O + L-Histidinol phosphate => L-Histidinol + phosphate in the cytosol. histidinol-phosphatase (EC 3.1.3.15), encoded by ERR2221120.contigs.RAST.CDS.1413.
- L-Histidinol + NAD+ <=> H+ + L-Histidinal + NADH in the cytosol. L-histidinol:NAD+ oxidoreductase, encoded by ERR2221120.contigs.RAST.CDS.823.
- H2O + L-Histidinal + NAD+ => 2 H+ + L-histidine + NADH in the cytosol. L-histidinal:NAD+ oxidoreductase, encoded by ERR2221120.contigs.RAST.CDS.823.
- L-histidine => Ammonium + Urocanate in the cytosol. Histidase (EC 4.3.1.3), encoded by ERR2221120.contigs.RAST.CDS.3636.
- H2O + Urocanate => 4-Imidazolone-5-propanoate in the cytosol. Urocanase (EC 4.2.1.49), encoded by ERR2221120.contigs.RAST.CDS.3635.
- 4-Imidazolone-5-propanoate + H2O => N-Formimidoyl-L-glutamate + H+ in the cytosol. Imidazolonepropionase (EC 3.5.2.7), encoded by ERR2221120.contigs.RAST.CDS.3633.
- H2O + imidazole-4-acetaldehyde + NAD+ => 2 H+ + imidazol-4-ylacetate + NADH in the cytosol. Imidazole Acetaldeyde Dehydrogenase (EC 1.2.1.3), encoded by ERR2221120.contigs.RAST.CDS.2638.

Subsystem: Histidine metabolism